Lipid IV(A) biosynthesis in Rubrivivax rivuli

Class: Glycolipid biosynthesis. Proteins placed by automatic annotation (unreviewed entries).

Sub-pathway: lipid IV(A) from (3R)-3-hydroxytetradecanoyl-[acyl-carrier-protein] and UDP-N-acetyl-alpha-D-glucosamine
Step 1 of 6: acyl-[acyl-carrier-protein]--UDP-N-acetylglucosamine O-acyltransferase (EC 2.3.1.129). Genes: lpxA (EOE66_15440, A0A437RFI0)
  a (3R)-hydroxyacyl-[ACP] + UDP-N-acetyl-alpha-D-glucosamine = a UDP-3-O-[(3R)-3-hydroxyacyl]-N-acetyl-alpha-D-glucosamine + holo-[ACP] [RHEA:67812]
Step 2 of 6: UDP-3-O-acyl-N-acetylglucosamine deacetylase (EC 3.5.1.108). Genes: lpxC (EOE66_16490, A0A437RD39)
  a UDP-3-O-[(3R)-3-hydroxyacyl]-N-acetyl-alpha-D-glucosamine + H2O = a UDP-3-O-[(3R)-3-hydroxyacyl]-alpha-D-glucosamine + acetate [RHEA:67816]
Step 4 of 6: UDP-2,3-diacylglucosamine diphosphatase (EC 3.6.1.54). Genes: lpxH (EOE66_15900, A0A437RFP1)
  UDP-2-N,3-O-bis[(3R)-3-hydroxytetradecanoyl]-alpha-D-glucosamine + H2O = 2-N,3-O-bis[(3R)-3-hydroxytetradecanoyl]-alpha-D-glucosaminyl 1-phosphate + UMP + 2 H(+) [RHEA:25213]
Step 6 of 6: tetraacyldisaccharide 4'-kinase (EC 2.7.1.130). Genes: lpxK (EOE66_15750, A0A437RFK9)
  a lipid A disaccharide + ATP = a lipid IVA + ADP + H(+) [RHEA:67840]
